Galactose metabolism in Chryseobacterium defluvii

Class: Carbohydrate metabolism. Proteins placed by automatic annotation (unreviewed entries).

Member: UDP-glucose--hexose-1-phosphate uridylyltransferase (EC 2.7.7.12). Genes: BCF58_0951 (A0A495SN87)
  alpha-D-galactose 1-phosphate + UDP-alpha-D-glucose = alpha-D-glucose 1-phosphate + UDP-alpha-D-galactose [RHEA:13989]
Member: UDP-glucose 4-epimerase (EC 5.1.3.2). Genes: BCF58_2008 (A0A495SDB1), HNP38_000461 (A0A840K7H8)
  UDP-alpha-D-glucose = UDP-alpha-D-galactose [RHEA:22168]
